Ubiquinone and other terpenoid-quinone biosynthesis in unclassified Coprococcus (metagenomic species pangenome msp_0945)
Subsystem of Gut microbiome atlas model msp_0945, a genome-scale metabolic model of unclassified Coprococcus (metagenomic species pangenome msp_0945). It holds 5 reactions.
The model file names no subsystems; reactions are grouped by the subsystem or pathway that their identifiers have in BiGG, VMH, KEGG or MetaCyc, so a group may be only a fragment of its pathway.

1. L-Tyrosine:2-oxoglutarate aminotransferase, EC 2.6.1.1, 2.6.1.1, 2.6.1.9, 2.6.1.5, 2.6.1.57, 2.6.1.9
   2-Oxoglutarate + L-Tyrosine ⇌ L-Glutamate + p-hydroxyphenylpyruvate  (cytosol)

2. 4-Coumarate:CoA ligase (AMP-forming), EC 6.2.1.12
   ATP + CoA + H+ + 4-Coumarate → PPi + AMP + 4-Coumaroyl-CoA  (cytosol)

3. 2-succinyl-5-enolpyruvyl-6-hydroxy-3-cyclohexene-1-carboxylate, EC 2.2.1.9
   2-Oxoglutarate + H+ + Isochorismate → CO2 + 2-Succinyl-5-enolpyruvyl-6-hydroxy-3-cyclohexene-1-carboxylate  (cytosol)

4. 2-succinyl-6-hydroxy-2,4-cyclohexadiene-1-carboxylate synthase, EC 4.2.99.20
   2-Succinyl-5-enolpyruvyl-6-hydroxy-3-cyclohexene-1-carboxylate → Pyruvate + SHCHC  (cytosol)

5. O-succinylbenzoate-CoA synthase, EC 4.2.1.-, 4.2.1.113
   SHCHC → H2O + Succinylbenzoate  (cytosol)